Organism: Physcomitrium patens
Source: MapMan bin assignment (MapMan store resource 542)

Genes assigned to this bin (1):
- pp3c5_14900v3.1

MapMan bin: Amino acid metabolism > aspartate group amino acid biosynthesis > aspartate-derived amino acids > homoserine kinase
Identifier: 4.2.2.5
Parent bin: Amino acid metabolism > aspartate group amino acid biosynthesis > aspartate-derived amino acids
